Oxidative Phosphorylation in Cellulomonas cellasea DSM 20118
Subsystem of EMBL GEMs Cellulomonas cellasea DSM 20118, a genome-scale metabolic model of Cellulomonas cellasea DSM 20118. It holds 14 reactions and 29 genes.
The model file names no subsystems; reactions are grouped by the subsystem or pathway that their identifiers have in BiGG, VMH, KEGG or MetaCyc, so a group may be only a fragment of its pathway.

1. Glucose dehydrogenase (ubiquinone-8 as acceptor) (periplasm) (GLCDpp)
   Ubiquinone-8 [cytosol] + D-Glucose [periplasm] + H2O [periplasm] -> Ubiquinol-8 [cytosol] + D-Gluconate [periplasm] + H+ [periplasm]
   Genes: WP_052104394.1

2. NADH dehydrogenase (ubiquinone-8 ) (NADH5)
   H+ + NADH + Ubiquinone-8 -> NAD+ + Ubiquinol-8  (cytosol)
   Genes: WP_034632928.1 or WP_084142530.1 or WP_084142738.1

3. NADH dehydrogenase (demethylmenaquinone-8 & 0 protons) (NADH9)
   2-Demethylmenaquinone 8 + H+ + NADH -> 2-Demethylmenaquinol 8 + NAD+  (cytosol)
   Genes: WP_034632928.1 or WP_084142738.1

4. NADPH Quinone Reductase (Ubiquinone-8) (NADPHQR2)
   H+ + NADPH + Ubiquinone-8 -> NADP+ + Ubiquinol-8  (cytosol)
   Genes: WP_034631764.1

5. NAD transhydrogenase (NADTRHD), EC 1.6.1.3
   NAD+ + NADPH -> NADH + NADP+  (cytosol)
   Genes: WP_034631013.1 and WP_034631014.1 and WP_084142740.1

6. Nitrate reductase (Ubiquinol-8) (NO3R1)
   2 H+ [cytosol] + Nitrate [cytosol] + Ubiquinol-8 [cytosol] -> H2O [cytosol] + Nitrite [cytosol] + Ubiquinone-8 [cytosol] + 2 H+ [extracellular space]
   Genes: WP_034625016.1 and WP_034625019.1 and WP_034625022.1 and WP_084142447.1

7. Nitrite Reductase (NADH) (NTRIR2x), EC 1.7.1.4
   5 H+ + 3 NADH + Nitrite -> 2 H2O + 3 NAD+ + Ammonium  (cytosol)
   Genes: (WP_034626768.1 and WP_084142660.1) or (WP_034626766.1 and WP_034626768.1 and WP_034629713.1)

8. Pyruvate oxidase (POX)
   H2O + Pyruvate + Ubiquinone-8 -> Acetate + CO2 + Ubiquinol-8  (cytosol)
   Genes: WP_034625426.1

9. QRr
   H+ + NADPH + Ubiquinone -> NADP+ + Ubiquinol  (cytosol)
   Genes: WP_084142594.1

10. Thioredoxin reductase (NADPH) (TRDR), EC 1.8.1.9
   H+ + NADPH + Oxidized thioredoxin -> NADP+ + Reduced thioredoxin  (cytosol)
   Genes: WP_034626512.1 or WP_034630370.1 or WP_034632711.1 or WP_052104167.1

11. CYO1a
   2 H+ [cytosol] + 2 Ferricytochrome c [cytosol] + Ubiquinol [cytosol] -> 2 H+ [extracellular space] + 2 Ferrocytochrome c C42H53FeN8O6S2 [cytosol] + Ubiquinone [cytosol]
   Genes: WP_034633831.1 and WP_034633834.1 and WP_034633836.1

12. CYO1b
   0.5 O2 + 2 Ferrocytochrome c C42H53FeN8O6S2 -> H2O + 2 Ferricytochrome c  (cytosol)
   Genes: WP_034633829.1 and WP_034633843.1 and WP_084142386.1 and WP_084142892.1

13. NADH dehydrogenase (menaquinone-8 & 0 protons) (NADH10)
   H+ + Menaquinone 8 + NADH -> Menaquinol 8 + NAD+  (cytosol)
   Genes: WP_034632928.1 or WP_084142738.1

14. Nitrate reductase (Menaquinol-8) (NO3R2)
   2 H+ [cytosol] + Menaquinol 8 [cytosol] + Nitrate [cytosol] -> H2O [cytosol] + Menaquinone 8 [cytosol] + Nitrite [cytosol] + 2 H+ [extracellular space]
   Genes: WP_034625016.1 and WP_034625019.1 and WP_034625022.1 and WP_084142447.1